Protein modification > cysteine disulfide formation > endoplasmic reticulum > protein disulfide isomerase (PDI-B)
Saccharum spontaneum, MapMan bin assignment (PLAZA 5.0)

Identifier: 18.12.1.3
Parent bin: Protein modification > cysteine disulfide formation > endoplasmic reticulum

Genes assigned to this bin (9):
- Sspon.05G0011220-3D
- Sspon.04G0010490-1A
- Sspon.05G0032900-1C
- Sspon.04G0010490-2B
- Sspon.05G0011220-1P
- Sspon.05G0011220-1A
- Sspon.04G0010490-4D
- Sspon.05G0011220-2C
- Sspon.04G0010490-3C
